# Redox homeostasis > glutathione-based redox regulation > glutathione biosynthesis > gamma-glutamyl:cysteine ligase

Organism: Asparagus officinalis
Source: MapMan bin assignment (PLAZA 5.0)

Genes assigned to this bin (1):
- evm.TU.AsparagusV1_07.688.V1.1

Identifier: 10.3.1.1
Parent bin: Redox homeostasis > glutathione-based redox regulation > glutathione biosynthesis
